Galactose metabolism - Campylobacter helveticus
KEGG pathway chv00052
Organism: Campylobacter helveticus (Prokaryotes > Bacteria > Campylobacterota > Campylobacter)
Genes are placed on KEGG's reference pathway by orthology. The organism may not use every step.
Class: Metabolism > Carbohydrate metabolism

[UDP-Galf biosynthesis, UDP-Glc => UDP-Galf (module M01004, complete in this genome)]
(1) UDP-glucose <=> UDP-alpha-D-galactose (R00291, EC 5.1.3.2). Catalysed by UDP-glucose 4-epimerase: gne (CHELV3228_0549).
(2) UDP-alpha-D-galactose <=> UDP-alpha-D-galactofuranose (R00505, EC 5.4.99.9). Catalysed by UDP-galactopyranose mutase: CHELV3228_0207.

[Further reactions]
  D-Glucose 1-phosphate <=> UDP-glucose. UTP + D-Glucose 1-phosphate <=> Diphosphate + UDP-glucose (R00289, EC 2.7.7.9). Catalysed by UTP--glucose-1-phosphate uridylyltransferase: galU (CHELV3228_1819).
  D-Glucose 1-phosphate <=> alpha-D-Glucose 6-phosphate (R00959, EC 5.4.2.2). Catalysed by phosphomannomutase / phosphoglucomutase: CHELV3228_0157.

[Modules complete in this genome]
  UDP-Galf biosynthesis, UDP-Glc => UDP-Galf (M01004)
